Sucrose metabolism in Oryza barthii

Class: Glycan biosynthesis. Proteins placed by automatic annotation (unreviewed entries).

Other members. Genes: OBART03G05320 (A0A0D3FEE1)
